A KEGG organism pathway
Organism: Geothrix sp. PMB-07 (Prokaryotes > Bacteria > Acidobacteriota > Geothrix)
Genes are placed on KEGG's reference pathway by orthology. The organism may not use every step.
Only part of this genome's gene assignments is listed here.

## Reactions
  Succinate + Quinone => Fumarate + Hydroquinone. Quinone + Succinate <=> Hydroquinone + Fumarate (R02164, EC 1.3.5.1). Catalysed by succinate dehydrogenase flavoprotein subunit: Q9293_09985; succinate dehydrogenase iron-sulfur subunit: Q9293_09990; succinate dehydrogenase cytochrome b subunit: Q9293_09980.
  Ubiquinone + NADH + H+ => Ubiquinol + NAD+. Ubiquinone + NADH + H+ + 4 H+ <=> Ubiquinol + NAD+ + 4 H+ (R11945, EC 7.1.1.2). Catalysed by NADH-quinone oxidoreductase subunit E: Q9293_01590; NADH-quinone oxidoreductase subunit I: Q9293_02675; NADH-quinone oxidoreductase subunit K: nuoK (Q9293_02685), nuoK (Q9293_12740); NADH-quinone oxidoreductase subunit L: nuoL (Q9293_02690), nuoL (Q9293_12735); NADH-quinone oxidoreductase subunit M: Q9293_02695; NADH-quinone oxidoreductase subunit N: Q9293_02700.

## Other genes on the map
  Q9293_04210: cytochrome ubiquinol oxidase subunit I [K00425; EC 7.1.1.7]
  cydB (Q9293_04215): cytochrome bd ubiquinol oxidase subunit II [K00426; EC 7.1.1.7]
  ppk1 (Q9293_16875): polyphosphate kinase [K00937; EC 2.7.4.1]
  atpB (Q9293_12710): F-type H+-transporting ATPase subunit a [K02108]
  Q9293_15750: hypothetical protein [K02109]
  atpA (Q9293_15735): F-type H+/Na+-transporting ATPase subunit alpha [K02111; EC 7.1.2.2, 7.2.2.1]
  atpD (Q9293_15725): F-type H+/Na+-transporting ATPase subunit beta [K02112; EC 7.1.2.2, 7.2.2.1]
  atpH (Q9293_15740): F-type H+-transporting ATPase subunit delta [K02113]
  atpG (Q9293_15730): F-type H+-transporting ATPase subunit gamma [K02115]
  coxB (Q9293_16395): cytochrome c oxidase subunit II [K02275; EC 7.1.1.9]
  Q9293_16385: cytochrome c oxidase subunit 3 family protein [K02276; EC 7.1.1.9]

The pathway described above: Oxidative phosphorylation - Geothrix sp. PMB-07
KEGG pathway gep00190
Class: Metabolism > Energy metabolism

## Modules complete in this genome
  NADH:quinone oxidoreductase, prokaryotes (M00144)
  Cytochrome c oxidase, prokaryotes (M00155)
  F-type ATPase, prokaryotes and chloroplasts (M00157)
